A KEGG organism pathway
Organism: Streptomyces seoulensis (Prokaryotes > Bacteria > Actinomycetota > Streptomyces)
The steps and any description are KEGG's general ones. This genome's genes are matched to them by orthology.

Reactions:
- 2-Oxo-2,3-dihydrofuran-5-acetate => 3-Oxoadipate. 2-Oxo-2,3-dihydrofuran-5-acetate + H2O <=> 3-Oxoadipate (R02991, EC 3.1.1.24). Catalysed by 3-oxoadipate enol-lactonase: D0Z67_01755, D0Z67_26725; 3-oxoadipate enol-lactonase / 4-carboxymuconolactone decarboxylase: D0Z67_23705.
- Cyclohexane-1-carboxylate => trans-4-Hydroxycyclohexanecarboxylate. Cyclohexane-1-carboxylate + 2 Reduced ferredoxin + Oxygen + 2 H+ <=> trans-4-Hydroxycyclohexanecarboxylate + 2 Oxidized ferredoxin + H2O (R13327, EC 1.14.15.40). Catalysed by 3-phenylpropionate/trans-cinnamate dioxygenase ferredoxin reductase component: D0Z67_07370, D0Z67_08810.
- 3-Oxoadipyl-CoA => Succinyl-CoA + Acetyl-CoA. Succinyl-CoA + Acetyl-CoA <=> CoA + 3-Oxoadipyl-CoA (R00829, EC 2.3.1.16). Catalysed by acetyl-CoA acyltransferase: D0Z67_22970.
- 2-Carboxy-2,5-dihydro-5-oxofuran-2-acetate <=> 2-Oxo-2,3-dihydrofuran-5-acetate. 2-Carboxy-2,5-dihydro-5-oxofuran-2-acetate <=> 2-Oxo-2,3-dihydrofuran-5-acetate + CO2 (R03470, EC 4.1.1.44). Catalysed by 3-oxoadipate enol-lactonase / 4-carboxymuconolactone decarboxylase: D0Z67_23705.
- 4-Hydroxybenzoate <=> 3,4-Dihydroxybenzoate. 4-Hydroxybenzoate + Oxygen + NADPH + H+ <=> 3,4-Dihydroxybenzoate + NADP+ + H2O (R01298, EC 1.14.13.2). Catalysed by p-hydroxybenzoate 3-monooxygenase: D0Z67_25555.
- 3-Hydroxypimeloyl-CoA => 3-Oxopimeloyl-CoA. 3-Hydroxypimeloyl-CoA + NAD+ <=> 3-Oxopimeloyl-CoA + NADH + H+ (R05305, EC 1.1.1.35). Catalysed by 3-hydroxyacyl-CoA dehydrogenase / enoyl-CoA hydratase / 3-hydroxybutyryl-CoA epimerase: D0Z67_24630.
- 3-Oxopimeloyl-CoA => Glutaryl-CoA. 3-Oxopimeloyl-CoA + CoA <=> Glutaryl-CoA + Acetyl-CoA (R05586, EC 2.3.1.16). Catalysed by acetyl-CoA acyltransferase: D0Z67_22970.
- Glutaryl-CoA => Crotonoyl-CoA. Glutaryl-CoA + Electron-transferring flavoprotein <=> Crotonoyl-CoA + Reduced electron-transferring flavoprotein + CO2 (R02488, EC 1.3.8.6). Catalysed by glutaryl-CoA dehydrogenase: D0Z67_05645, D0Z67_27060.
- Crotonoyl-CoA => (S)-3-Hydroxybutanoyl-CoA. (S)-3-Hydroxybutanoyl-CoA <=> Crotonoyl-CoA + H2O (R03026, EC 4.2.1.17). Catalysed by enoyl-CoA hydratase: D0Z67_20435; 3-hydroxyacyl-CoA dehydrogenase / enoyl-CoA hydratase / 3-hydroxybutyryl-CoA epimerase: D0Z67_24630.
- (S)-3-Hydroxybutanoyl-CoA => Acetoacetyl-CoA. (S)-3-Hydroxybutanoyl-CoA + NADP+ <=> Acetoacetyl-CoA + NADPH + H+ (R01976, EC 1.1.1.157). Catalysed by 3-hydroxybutyryl-CoA dehydrogenase: D0Z67_04875, D0Z67_14945, D0Z67_18165, D0Z67_20075, D0Z67_24065.
- Acetoacetyl-CoA => Acetyl-CoA. 2 Acetyl-CoA <=> CoA + Acetoacetyl-CoA (R00238, EC 2.3.1.16, 2.3.1.9). Catalysed by acetyl-CoA C-acetyltransferase: D0Z67_11480, D0Z67_20135, D0Z67_24625; acetyl-CoA acyltransferase: D0Z67_22970.

Compounds on the reference map, across all species:
Pyruvate; Acetyl-CoA; Oxaloacetate; Acetaldehyde; Catechol; Succinyl-CoA; Phenol; 4-Hydroxybenzoate; Benzoate; 2,3-Dihydroxybenzoate; 3,4-Dihydroxybenzoate; Acetoacetyl-CoA; Benzoyl-CoA; Glutaryl-CoA; Hydroquinone; 3-Hydroxybenzoate; 2-Hydroxy-2,4-pentadienoate; 2,5-Dihydroxybenzoate; 2-Hydroxymuconate semialdehyde; 3-Oxoadipate; Crotonoyl-CoA; Pimeloyl-CoA; (S)-3-Hydroxybutanoyl-CoA; 3-Carboxy-cis,cis-muconate; 2-Carboxy-2,5-dihydro-5-oxofuran-2-acetate; Benzene; Resorcinol; 2-Maleylacetate; 3-Oxoadipyl-CoA; Glutaconyl-1-CoA; cis,cis-Muconate; 2-Hydroxymuconate; 4-Methoxybenzoate; Benzene-1,2,4-triol; 4-Hydroxybenzoyl-CoA; gamma-Oxalocrotonate; 2-Oxo-2,3-dihydrofuran-5-acetate; 4-Hydroxy-2-oxopentanoate; 2-Pyrone-4,6-dicarboxylate; 3-Hydroxy-cis,cis-muconate; 4-Oxocyclohexanecarboxylate; cis-1,2-Dihydrobenzene-1,2-diol; 4-Carboxy-4-hydroxy-2-oxoadipate; (1E,3E)-4-Hydroxybuta-1,3-diene-1,2,4-tricarboxylate; trans-4-Hydroxycyclohexanecarboxylate; (1E)-4-Oxobut-1-ene-1,2,4-tricarboxylate; 3-Carboxy-2-hydroxymuconate semialdehyde; 4-Carboxy-2-hydroxymuconate semialdehyde; 3-Carboxy-2,5-dihydro-5-oxofuran-2-acetate; 2-Hydroxy-2-hydropyrone-4,6-dicarboxylate; Parapyruvate; 4-Methylene-2-oxoglutarate; (1R,6S)-1,6-Dihydroxycyclohexa-2,4-diene-1-carboxylate; Cyclohexa-1,5-diene-1-carbonyl-CoA; 2-Aminobenzenesulfonate; 3-Sulfocatechol; 3-Hydroxypimeloyl-CoA; 3-Oxopimeloyl-CoA; 6-Carboxyhex-2-enoyl-CoA; 6-Hydroxycyclohex-1-ene-1-carbonyl-CoA; Cyclohexa-2,5-diene-1-carbonyl-CoA; Cyclohexa-1,4-diene-1-carbonyl-CoA; Cyclohex-1-ene-1-carbonyl-CoA; 2-Hydroxycyclohexane-1-carbonyl-CoA; 2-Oxocyclohexane-1-carbonyl-CoA; 6-Oxocyclohex-1-ene-1-carbonyl-CoA; Cyclohexane-1-carboxylate; Cyclohexane-1-carbonyl-CoA; 5-Carboxy-2-pentenoyl-CoA; (S)-5-Oxo-2,5-dihydrofuran-2-acetate; 3,4-Didehydroadipyl-CoA; 3,4-Didehydroadipyl-CoA semialdehyde; 2,3-Epoxy-2,3-dihydrobenzoyl-CoA; 2,6-Dihydroxybenzoate; cis-4-Hydroxycyclohexane-1-carboxylate; 4-Oxocyclohex-2-ene-1-carboxylate; 4-Oxocyclohex-2,5-dienecarboxylate

This pathway is Benzoate degradation - Streptomyces seoulensis.
KEGG pathway sseo00362
Class: Metabolism > Xenobiotics biodegradation and metabolism

Related pathways:
- Glycolysis / Gluconeogenesis; Citrate cycle (TCA cycle); Tyrosine metabolism; Phenylalanine metabolism; Chlorocyclohexane and chlorobenzene degradation; Aminobenzoate degradation; Folate biosynthesis
